Folate biosynthesis - Actinomyces lilanjuaniae
KEGG pathway alil00790
Organism: Actinomyces lilanjuaniae (Prokaryotes > Bacteria > Actinomycetota > Actinomyces)
Derived from the reference map by orthology, which does not show that the pathway is active here.
Class: Metabolism > Metabolism of cofactors and vitamins

Tetrahydrofolate biosynthesis, GTP => THF (module M00126, partly present):
(1) GTP => Formamidopyrimidine nucleoside triphosphate. GTP + H2O <=> Formamidopyrimidine nucleoside triphosphate (R00428, EC 3.5.4.16). Catalysed by GTP cyclohydrolase IA: folE (D5R93_02580).
(2) Formamidopyrimidine nucleoside triphosphate => 2,5-Diaminopyrimidine nucleoside triphosphate. Formamidopyrimidine nucleoside triphosphate + H2O <=> 2,5-Diaminopyrimidine nucleoside triphosphate + Formate (R05046, EC 3.5.4.16). Catalysed by GTP cyclohydrolase IA: folE.
(3) 2,5-Diaminopyrimidine nucleoside triphosphate <=> 2,5-Diamino-6-(5'-triphosphoryl-3',4'-trihydroxy-2'-oxopentyl)-amino-4-oxopyrimidine (R05048, EC 3.5.4.16). Catalysed by GTP cyclohydrolase IA: folE.
(4) 2,5-Diamino-6-(5'-triphosphoryl-3',4'-trihydroxy-2'-oxopentyl)-amino-4-oxopyrimidine => 7,8-Dihydroneopterin 3'-triphosphate. 7,8-Dihydroneopterin 3'-triphosphate + H2O <=> 2,5-Diamino-6-(5'-triphosphoryl-3',4'-trihydroxy-2'-oxopentyl)-amino-4-oxopyrimidine (R04639, EC 3.5.4.16). Catalysed by GTP cyclohydrolase IA: folE.
(5) 7,8-Dihydroneopterin 3'-triphosphate => Dihydroneopterin phosphate. Reaction R04638. No gene is listed for this step.
(6) Dihydroneopterin phosphate => 7,8-Dihydroneopterin. Reaction R04621. No gene is listed for this step.
(7) 7,8-Dihydroneopterin => 6-(Hydroxymethyl)-7,8-dihydropterin. Reaction R03504. No gene is listed for this step.
(8) 6-(Hydroxymethyl)-7,8-dihydropterin => 6-Hydroxymethyl-7,8-dihydropterin diphosphate. Reaction R03503. No gene is listed for this step.
(9) From the product of step 7: 6-(Hydroxymethyl)-7,8-dihydropterin => Dihydropteroate. Reaction R03066. No gene is listed for this step.
(10) From the product of step 8: 6-Hydroxymethyl-7,8-dihydropterin diphosphate => Dihydropteroate. Reaction R03067. No gene is listed for this step.
(11) Dihydropteroate => Dihydrofolate. ATP + Dihydropteroate + L-Glutamate <=> ADP + Orthophosphate + Dihydrofolate (R02237, EC 6.3.2.12, 6.3.2.17). Catalysed by dihydrofolate synthase / folylpolyglutamate synthase: D5R93_04650.
(12) Dihydrofolate <=> Tetrahydrofolate. Tetrahydrofolate + NAD+ <=> Dihydrofolate + NADH + H+ (R00936, EC 1.5.1.3). Catalysed by dihydrofolate reductase: D5R93_09150. Alternatively: Tetrahydrofolate + NADP+ <=> Dihydrofolate + NADPH + H+ (R00939, EC 1.5.1.3). Catalysed by dihydrofolate reductase: D5R93_09150.

Molybdenum cofactor biosynthesis, GTP => molybdenum cofactor (module M00880, partly present):
(1) GTP => (8S)-3',8-Cyclo-7,8-dihydroguanosine 5'-triphosphate. GTP + S-Adenosyl-L-methionine + Reduced acceptor <=> (8S)-3',8-Cyclo-7,8-dihydroguanosine 5'-triphosphate + 5'-Deoxyadenosine + L-Methionine + Acceptor (R09394, EC 4.1.99.22). Catalysed by GTP 3',8-cyclase: moaA (D5R93_03675).
(2) (8S)-3',8-Cyclo-7,8-dihydroguanosine 5'-triphosphate => Precursor Z. (8S)-3',8-Cyclo-7,8-dihydroguanosine 5'-triphosphate + H2O <=> Precursor Z + Diphosphate (R11372, EC 4.6.1.17). Catalysed by cyclic pyranopterin monophosphate synthase: moaC (D5R93_03650).
(3) Precursor Z => Molybdopterin. Precursor Z + 2 Thiocarboxy-[sulfur-carrier protein] <=> Molybdopterin + 2 Sulfur-carrier protein (R09395, EC 2.8.1.12). Catalysed by molybdopterin synthase catalytic subunit: D5R93_03660.
(4) Molybdopterin => Adenylated molybdopterin. Reaction R09726. No gene is listed for this step.
(5) Adenylated molybdopterin => Molybdoenzyme molybdenum cofactor. Reaction R09735. No gene is listed for this step.

Further reactions:
  GTP => 2,5-Diamino-6-(5-phospho-D-ribosylamino)pyrimidin-4(3H)-one. GTP + 4 H2O <=> Formate + 2,5-Diamino-6-(5-phospho-D-ribosylamino)pyrimidin-4(3H)-one + 2 Orthophosphate (R00425, EC 3.5.4.25). Catalysed by 3,4-dihydroxy 2-butanone 4-phosphate synthase / GTP cyclohydrolase II: ribA (D5R93_10620).
  Dihydrofolate <=> Folate. Dihydrofolate + NAD+ <=> Folate + NADH + H+ (R02235, EC 1.5.1.3). Catalysed by dihydrofolate reductase: D5R93_09150.
  Folate => Tetrahydrofolate. Tetrahydrofolate + 2 NAD+ <=> Folate + 2 NADH + 2 H+ (R00937, EC 1.5.1.3). Catalysed by dihydrofolate reductase: D5R93_09150.
  Tetrahydrofolate <=> THF-L-glutamate. ATP + Tetrahydrofolate + L-Glutamate <=> ADP + Orthophosphate + THF-L-glutamate (R00942, EC 6.3.2.17). Catalysed by dihydrofolate synthase / folylpolyglutamate synthase: D5R93_04650.
  Folate => Tetrahydrofolate. Tetrahydrofolate + 2 NADP+ <=> Folate + 2 NADPH + 2 H+ (R00940, EC 1.5.1.3). Catalysed by dihydrofolate reductase: D5R93_09150.
  Dihydrofolate <=> Folate. Dihydrofolate + NADP+ <=> Folate + NADPH + H+ (R02236, EC 1.5.1.3). Catalysed by dihydrofolate reductase: D5R93_09150.
  7,8-Dihydrobiopterin => Tetrahydrobiopterin. Tetrahydrobiopterin + NADP+ <=> 7,8-Dihydrobiopterin + NADPH + H+ (R11765, EC 1.5.1.3). Catalysed by dihydrofolate reductase: D5R93_09150.
  THF-polyglutamate <=> THF-polyglutamate. ATP + THF-polyglutamate(n) + L-Glutamate <=> ADP + Orthophosphate + THF-polyglutamate(n+1) (R04241, EC 6.3.2.17). Catalysed by dihydrofolate synthase / folylpolyglutamate synthase: D5R93_04650.

Compounds on the reference map, across all species:
GTP; Tetrahydrofolate; 5-Phospho-alpha-D-ribose 1-diphosphate; 4-Hydroxybenzoate; Chorismate; Glycolaldehyde; Dihydrobiopterin; Tetrahydrobiopterin; Dihydrofolate; Folate; 4-Aminobenzoate; Sepiapterin; Dihydropteroate; 5,6,7,8-Tetrahydromethanopterin; 6-(Hydroxymethyl)-7,8-dihydropterin; 2,5-Diamino-6-(5-phospho-D-ribosylamino)pyrimidin-4(3H)-one; Pyrimidodiazepine; 7,8-Dihydrobiopterin; THF-polyglutamate; 6-Pyruvoyltetrahydropterin; 6-Lactoyl-5,6,7,8-tetrahydropterin; 6-Hydroxymethyl-7,8-dihydropterin diphosphate; 7,8-Dihydroneopterin; 7,8-Dihydroneopterin 3'-triphosphate; Formamidopyrimidine nucleoside triphosphate; 2,5-Diaminopyrimidine nucleoside triphosphate; Molybdopterin; Dihydroneopterin phosphate; Neopterin; 7,8-Dihydromethanopterin; 2,5-Diamino-6-(5'-triphosphoryl-3',4'-trihydroxy-2'-oxopentyl)-amino-4-oxopyrimidine; Biopterin; THF-L-glutamate; 4-Amino-4-deoxychorismate; 4a-Hydroxytetrahydrobiopterin; 7-Cyano-7-carbaguanine; 7-Aminomethyl-7-carbaguanine; Molybdoenzyme molybdenum cofactor; Precursor Z; Tetrahydrosarcinapterin; Adenylated molybdopterin; Guanylyl molybdenum cofactor; 6-Carboxy-5,6,7,8-tetrahydropterin; 7-Carboxy-7-carbaguanine; L-threo-Tetrahydrobiopterin; 4-(beta-D-Ribofuranosyl)aniline 5'-phosphate; N-[(7,8-Dihydropterin-6-yl)methyl]-4-(beta-D-ribofuranosyl)aniline 5'-phosphate; 7,8-Dihydroneopterin 2'-phosphate; 7,8-Dihydroneopterin 2',3'-cyclic phosphate; 5,6,7,8-Tetrahydromonapterin; 7,8-Dihydromonapterin; 7,8-Dihydroxanthopterin; 7,8-Dihydromonapterin 3'-triphosphate; 4-(beta-D-Ribofuranosyl)phenol 5'-phosphate; (8S)-3',8-Cyclo-7,8-dihydroguanosine 5'-triphosphate; Cytidylyl molybdenum cofactor; Thio-molybdenum cofactor; 6-(1'-Hydroxy-2'-oxopropyl)-tetrahydropterin

Related pathways:
  Purine metabolism; Phenylalanine, tyrosine and tryptophan biosynthesis; One carbon pool by folate; Methane metabolism
